A KEGG organism pathway
Organism: Beta vulgaris (sugar beet) (Eukaryotes > Plants > Eudicots > Goosefoot family)
The steps and any description are KEGG's general ones. This genome's genes are matched to them by orthology.

## Reactions
- (Glc)3 (GlcNAc)2 (Man)9 (PP-Dol)1 + Protein asparagine => Dolichyl diphosphate + (Glc)3 (GlcNAc)2 (Man)9 (Asn)1. Protein asparagine + G00008 <=> Dolichyl diphosphate + G00009 (R05976, EC 2.4.99.18). Catalysed by dolichyl-diphosphooligosaccharide---protein glycosyltransferase: LOC104901379 (104901379), LOC104902273 (104902273); dolichyl-diphosphooligosaccharide---protein glycosyltransferase subunit 1 (ribophorin I): LOC104887106 (104887106), LOC104900975 (104900975); dolichyl-diphosphooligosaccharide---protein glycosyltransferase subunit 2 (ribophorin II): LOC104905247 (104905247); dolichyl-diphosphooligosaccharide---protein glycosyltransferase subunit DAD1/OST2: 104893196; dolichyl-diphosphooligosaccharide---protein glycosyltransferase subunit 3/6: LOC104882814 (104882814); dolichyl-diphosphooligosaccharide---protein glycosyltransferase subunit DDOST/WBP1: LOC104904392 (104904392), LOC104895956 (104895956).
- (GlcNAc)2 (Man)9 (Asn)1 => (GlcNAc)2 (Man)8 (Asn)1. H2O + G00011 <=> D-Mannose + G10694 (R06722, EC 3.2.1.209). Catalysed by endoplasmic reticulum Man9GlcNAc2 1,2-alpha-mannosidase: 104883805.
- (GlcNAc)2 (Man)8 (Asn)1 => (GlcNAc)2 (Man)5 (Asn)1. G10694 + 3 H2O <=> G00012 + 3 D-Mannose (R12479, EC 3.2.1.113). Catalysed by mannosyl-oligosaccharide alpha-1,2-mannosidase: 104908666.
- (GlcNAc)2 (Man)5 (Asn)1 => (GlcNAc)3 (Man)5 (Asn)1. UDP-N-acetyl-D-glucosamine + G00012 <=> UDP + G00013 (R05983, EC 2.4.1.101). Catalysed by alpha-1,3-mannosyl-glycoprotein beta-1,2-N-acetylglucosaminyltransferase: LOC104904067 (104904067).
- (GlcNAc)3 (Man)5 (Asn)1 => (GlcNAc)3 (Man)3 (Asn)1. G00013 + 2 H2O <=> G00014 + 2 alpha-D-Mannose (R05984, EC 3.2.1.114). Catalysed by alpha-mannosidase II: 104905356.
- (GlcNAc)3 (Man)3 (Asn)1 => (GlcNAc)4 (Man)3 (Asn)1. UDP-N-acetyl-D-glucosamine + G00014 <=> UDP + G00015 (R05985, EC 2.4.1.143). Catalysed by alpha-1,6-mannosyl-glycoprotein beta-1,2-N-acetylglucosaminyltransferase: LOC104903002 (104903002).
- (GlcNAc)4 (Man)3 (Asn)1 => (GlcNAc)4 (Man)3 (Xyl)1 (Asn)1. UDP-D-xylose + G00015 <=> UDP + G00179 (R06016, EC 2.4.2.38). Catalysed by glycoprotein 2-beta-D-xylosyltransferase: 104891804.
- (GlcNAc)4 (Man)3 (Xyl)1 (Asn)1 => (GlcNAc)4 (LFuc)1 (Man)3 (Xyl)1 (Asn)1. GDP-L-fucose + G00179 <=> GDP + G13056 (R09318, EC 2.4.1.214). Catalysed by glycoprotein 3-alpha-L-fucosyltransferase: LOC104904482 (104904482).
- (GlcNAc)3 (LFuc)1 (Man)3 (Asn)1 => (GlcNAc)3 (LFuc)2 (Man)3. GDP-L-fucose + G10770 <=> GDP + G05477 (R11318, EC 2.4.1.214). Catalysed by glycoprotein 3-alpha-L-fucosyltransferase: LOC104904482.
- UDP-N-acetyl-D-glucosamine + N-Acetyl-D-glucosaminyldiphosphodolichol <=> UDP + N,N'-Chitobiosyldiphosphodolichol (R05970, EC 2.4.1.141). Catalysed by beta-1,4-N-acetylglucosaminyltransferase: 104907762; beta-1,4-N-acetylglucosaminyltransferase: 104899064, 104901090.
- GDP-D-mannose + N,N'-Chitobiosyldiphosphodolichol <=> GDP + G00003 (R05972, EC 2.4.1.142). Catalysed by beta-1,4-mannosyltransferase: 104902686.
- GDP-D-mannose + G00003 <=> GDP + G00004 (R05973, EC 2.4.1.132). Catalysed by alpha-1,3/alpha-1,6-mannosyltransferase: LOC104884652 (104884652), 104884065.
- G00005 + GDP-D-mannose <=> G10526 + GDP (R06127, EC 2.4.1.131). Catalysed by alpha-1,2-mannosyltransferase: 104903179.
- G10526 + GDP-D-mannose <=> G00006 + GDP (R06128, EC 2.4.1.131). Catalysed by alpha-1,2-mannosyltransferase: 104903179.
- GDP-D-mannose + G00004 <=> GDP + G00005 (R06238, EC 2.4.1.257). Catalysed by alpha-1,3/alpha-1,6-mannosyltransferase: LOC104884652, 104884065.
- Dolichyl phosphate D-mannose + G00006 <=> Dolichyl phosphate + G10595 (R06258, EC 2.4.1.258). Catalysed by alpha-1,3-mannosyltransferase: 104906606.
- Dolichyl phosphate D-mannose + G10596 <=> Dolichyl phosphate + G10597 (R06260, EC 2.4.1.260). Catalysed by alpha-1,6-mannosyltransferase: 104905254.
- Dolichyl phosphate D-mannose + G10597 <=> Dolichyl phosphate + G00007 (R06261, EC 2.4.1.261). Catalysed by alpha-1,2-mannosyltransferase: LOC104891397 (104891397).

## Interactions and regulation (reference wiring, genes placed by orthology)
- Key: -> activation, -| inhibition, => induced expression, =| repressed expression, --- binding, -+- dissociation, ..> indirect effect, -/- lost interaction, ... state change.
- 104883805 [MAN1B] is linked to 104908666 [MAN1A_C] (relation type not given)
- 104908666 [MAN1A_C] is linked to LOC104904067 (relation type not given)
- LOC104904067 is linked to 104905356 [MAN2] (relation type not given)
- 104905356 [MAN2] is linked to LOC104903002 (relation type not given)
- LOC104903002 is linked to 104891804 [XYLT] (relation type not given)
- 104891804 [XYLT] is linked to LOC104904482 (relation type not given)
- LOC104904482 is linked to 104897902 [GALT1] and 104907144 [HEXA_B]/104886953 [HEXA_B]/104890160 [HEXA_B] (relation type not given)
- 104897902 [GALT1] is linked to LOC104894700 (relation type not given)
- LOC104894700 is linked to 104907144 [HEXA_B]/104886953 [HEXA_B]/104890160 [HEXA_B] (relation type not given)

## Other genes on the map
- 104897902: beta-1 [K14413; EC 2.4.1.-]
- LOC104894700 (104894700): alpha-(1 [K14412; EC 2.4.1.65]
- 104907144: beta-hexosaminidase 2 [K12373; EC 3.2.1.52]
- 104886953: beta-hexosaminidase 1 [K12373; EC 3.2.1.52]
- 104890160: beta-hexosaminidase 3 [K12373; EC 3.2.1.52]

Name of this pathway: Various types of N-glycan biosynthesis - Beta vulgaris (sugar beet)
KEGG pathway bvg00513
Class: Metabolism > Glycan biosynthesis and metabolism

## Modules complete in this genome
- N-glycosylation by oligosaccharyltransferase (M00072)
